# beta-Lactam resistance - Lignipirellula cremea
KEGG pathway lcre01501
Organism: Lignipirellula cremea (Prokaryotes > Bacteria > Planctomycetota > Lignipirellula)
Genes are placed on KEGG's reference pathway by orthology. The organism may not use every step.
Class: Human Diseases > Drug resistance: antimicrobial

[Interactions and regulation (reference wiring, genes placed by orthology)]
* Pla8534_18180 [bla2] inhibits beta-Lactam antibiotics.
* beta-Lactam antibiotics inhibits the complex of mdtC_1 group (mdtC_1, mdtB_1, bepE_2, czcA_3, bepE_3) + mdtA_2/czcB_2/bepF_2 + ttgI group (ttgI, Pla8534_11760 [tolC], Pla8534_54250 [tolC], Pla8534_69290 [tolC]).
* beta-Lactam antibiotics indirectly activates oppA group (oppA, dppB_2, oppC, oppD, oppF).
* beta-Lactam antibiotics activates blaR1_1/blaR1_2.
* blaR1_1/blaR1_2 inhibits blaI_2.

[Genes]
* oppA (Pla8534_47210): Oligopeptide-binding protein OppA precursor [K15580]
* dppB_2 (Pla8534_47200): Dipeptide transport system permease protein DppB [K15581]
* oppC (Pla8534_47190): Oligopeptide transport system permease protein OppC [K15582]
* oppD (Pla8534_47180): Oligopeptide transport ATP-binding protein OppD [K15583]
* oppF (Pla8534_52850): Oligopeptide transport ATP-binding protein OppF [K10823]
* blaR1_1 (Pla8534_48670): Regulatory protein BlaR1 [K02172]
* blaR1_2 (Pla8534_50530): Regulatory protein BlaR1 [K02172]
* blaI_2 (Pla8534_50520): Penicillinase repressor [K02171]
* mdtA_2 (Pla8534_07880): Multidrug resistance protein MdtA precursor [K03585]
* czcB_2 (Pla8534_42970): Cobalt-zinc-cadmium resistance protein CzcB [K03585]
* bepF_2 (Pla8534_69040): Efflux pump periplasmic linker BepF [K03585]
* mdtC_1 (Pla8534_07870): Multidrug resistance protein MdtC [K18138]
* mdtB_1 (Pla8534_42960): Multidrug resistance protein MdtB [K18138]
* bepE_2 (Pla8534_45020): Efflux pump membrane transporter BepE [K18138]
* czcA_3 (Pla8534_63410): Cobalt-zinc-cadmium resistance protein CzcA [K18138]
* bepE_3 (Pla8534_69030): Efflux pump membrane transporter BepE [K18138]
* ttgI (Pla8534_69020): Toluene efflux pump outer membrane protein TtgI precursor [K18139]
* Pla8534_11760: Outer membrane efflux protein [K12340]
* Pla8534_54250: Outer membrane efflux protein [K12340]
* Pla8534_69290: Outer membrane efflux protein [K12340]
* Pla8534_18180: Metallo-beta-lactamase L1 precursor [K17837; EC 3.5.2.6]
